A KEGG organism pathway
Organism: Tepidiforma bonchosmolovskayae (Prokaryotes > Bacteria > Chloroflexota > Tepidiforma)
Projected from a reference pathway through KEGG orthologs, so not all of it need apply to this organism.

## Reaction sequence 1 (genes listed for only part of it)
(1) Acetyl-CoA => Pyruvate. 2 Reduced ferredoxin + Acetyl-CoA + CO2 + 2 H+ <=> 2 Oxidized ferredoxin + Pyruvate + CoA (R01196, EC 1.2.7.11). Catalysed by 2-oxoglutarate/2-oxoacid ferredoxin oxidoreductase subunit alpha: Tbon_00135; 2-oxoglutarate/2-oxoacid ferredoxin oxidoreductase subunit beta: Tbon_00130.
(2) Pyruvate => Phosphoenolpyruvate. ATP + Pyruvate + H2O <=> AMP + Phosphoenolpyruvate + Orthophosphate (R00199, EC 2.7.9.2). Catalysed by pyruvate, water dikinase: ppsA (Tbon_13250). Alternatively: ATP + Pyruvate + Orthophosphate <=> AMP + Phosphoenolpyruvate + Diphosphate (R00206, EC 2.7.9.1). Catalysed by pyruvate, orthophosphate dikinase: Tbon_06435.
(3) Phosphoenolpyruvate => Oxaloacetate. Reaction R00345. No gene is listed for this step.
(4) Oxaloacetate => (S)-Malate. (S)-Malate + NAD+ <=> Oxaloacetate + NADH + H+ (R00342, EC 1.1.1.37). Catalysed by malate dehydrogenase: mdh (Tbon_10575).
(5) (S)-Malate <=> Fumarate. (S)-Malate <=> Fumarate + H2O (R01082, EC 4.2.1.2). Catalysed by fumarate hydratase subunit alpha: Tbon_12570; fumarate hydratase subunit beta: Tbon_12555; fumarate hydratase, class II: Tbon_12890.
(6) Fumarate <=> Succinate. Quinone + Succinate <=> Hydroquinone + Fumarate (R02164, EC 1.3.5.1). Catalysed by succinate dehydrogenase flavoprotein subunit: Tbon_10690; succinate dehydrogenase iron-sulfur subunit: Tbon_10685; succinate dehydrogenase cytochrome b subunit: Tbon_10695.
(7) Succinate => Succinyl-CoA. ATP + Succinate + CoA <=> ADP + Orthophosphate + Succinyl-CoA (R00405, EC 6.2.1.5). Catalysed by succinyl-CoA synthetase alpha subunit: sucD (Tbon_01300); succinyl-CoA synthetase beta subunit: sucC (Tbon_13070).
(8) Succinyl-CoA => 2-Oxoglutarate. 2 Reduced ferredoxin + Succinyl-CoA + CO2 + 2 H+ <=> 2 Oxidized ferredoxin + 2-Oxoglutarate + CoA (R01197, EC 1.2.7.11, 1.2.7.3). Catalysed by 2-oxoglutarate/2-oxoacid ferredoxin oxidoreductase subunit alpha: Tbon_00135; 2-oxoglutarate/2-oxoacid ferredoxin oxidoreductase subunit beta: Tbon_00130.
(9) 2-Oxoglutarate => Isocitrate. Isocitrate + NADP+ <=> 2-Oxoglutarate + CO2 + NADPH + H+ (R00267, EC 1.1.1.42). Catalysed by isocitrate dehydrogenase: Tbon_00670, Tbon_08500.
(10) Isocitrate => cis-Aconitate. Isocitrate <=> cis-Aconitate + H2O (R01900, EC 4.2.1.3). Catalysed by aconitate hydratase A / 2-methylisocitrate dehydratase: acnA (Tbon_00665).
(11) cis-Aconitate => Citrate. Citrate <=> cis-Aconitate + H2O (R01325, EC 4.2.1.3). Catalysed by aconitate hydratase A / 2-methylisocitrate dehydratase: acnA.
(12) Citrate => (3S)-Citryl-CoA. Reaction R01322. No gene is listed for this step.
(13) (3S)-Citryl-CoA => Oxaloacetate + Acetyl-CoA. Reaction R00354. No gene is listed for this step.

## Further reactions
- Acetyl-CoA => Malonyl-CoA. ATP + Acetyl-CoA + HCO3- <=> ADP + Orthophosphate + Malonyl-CoA (R00742, EC 6.4.1.2). Catalysed by acetyl-CoA carboxylase, biotin carboxylase subunit: Tbon_12830.
- (S)-Methylmalonyl-CoA => (R)-Methylmalonyl-CoA. (R)-Methylmalonyl-CoA <=> (S)-Methylmalonyl-CoA (R02765, EC 5.1.99.1). Catalysed by methylmalonyl-CoA/ethylmalonyl-CoA epimerase: mce (Tbon_11650), Tbon_11660.
- (R)-Methylmalonyl-CoA <=> Succinyl-CoA (R00833, EC 5.4.99.2). Catalysed by methylmalonyl-CoA mutase, N-terminal domain: Tbon_09035, Tbon_11640; methylmalonyl-CoA mutase, C-terminal domain: Tbon_11665.
- Acetoacetyl-CoA => Acetyl-CoA. 2 Acetyl-CoA <=> CoA + Acetoacetyl-CoA (R00238, EC 2.3.1.9). Catalysed by acetyl-CoA C-acetyltransferase: Tbon_05520, Tbon_06765, Tbon_12915.
- 10-Formyltetrahydrofolate => 5,10-Methenyltetrahydrofolate. 5,10-Methenyltetrahydrofolate + H2O <=> 10-Formyltetrahydrofolate + H+ (R01655, EC 3.5.4.9). Catalysed by methylenetetrahydrofolate dehydrogenase (NADP+) / methenyltetrahydrofolate cyclohydrolase: Tbon_10315.
- 5,10-Methenyltetrahydrofolate => 5,10-Methylenetetrahydrofolate. 5,10-Methylenetetrahydrofolate + NADP+ <=> 5,10-Methenyltetrahydrofolate + NADPH (R01220, EC 1.5.1.5). Catalysed by methylenetetrahydrofolate dehydrogenase (NADP+) / methenyltetrahydrofolate cyclohydrolase: Tbon_10315.
- Acetate => Acetyl-CoA. ATP + Acetate + CoA <=> AMP + Diphosphate + Acetyl-CoA (R00235, EC 6.2.1.1). Catalysed by acetyl-CoA synthetase: acs (Tbon_00275).

This pathway is Carbon fixation pathways in prokaryotes - Tepidiforma bonchosmolovskayae.
KEGG pathway tbh00720
Class: Metabolism > Energy metabolism

Carbon fixation is an important pathway for autotrophs living in various environments. Plants and cyanobacteria fix CO2 as organic compounds using solar energy mainly by the reductive pentose phosphate cycle (also called Calvin cycle, Calvin-Benson cycle, or Calvin-Benson-Bassham cycle). There are, at least, five additional carbon fixation pathways known to exist in autotrophic bacteria and archaea, which differ in reducing compounds, energy source, and oxygen sensitivity of enzymes. (i) The reductive citric acid cycle (Arnon-Buchanan cycle) is found in microaerophiles and anaerobes, such as green sulfur bacteria. In one complete turn of this cycle, four molecules of CO2 are fixed by the enzymes that are sensitive to oxygen, resulting in the production of one molecule of oxaloacetate, which is itself an intermediate of the cycle. (ii) The reductive acetyl-CoA pathway (Wood-Ljungdahl pathway) is found in strictly anaerobic bacteria and archaea (Proteobacteria, Planctomycetes, Spirochaetes, and Euryarchaeota), some of which are methane-forming. A bifunctional enzyme, carbon monoxide dehydrogenase/acetyl-CoA synthase, catalyzes the reactions from CO2 to CO and from CO2 to a methyl group, and then to generate acetyl-CoA. (iii) The 3-hydroxypropionate bicycle is found in some green non-sulphur bacteria of the family Chloroflexaceae. In one complete turn of this bicycle, three molecules of bicarbonate are converted into one molecule of pyruvate. In addition, this bicycle provides the secondary benefit of useful intermediates for biosynthesis: acetyl-CoA, glyoxylate, and succinyl-CoA. (iv) The hydroxypropionate-hydroxybutyrate cycle is found in aerobic Crenarchaeota, Acidianus, Metallosphaera, and Sulfolobales. Some of the intermediates and the carboxylation reactions are the same as in the 3-hydroxypropionate bicycle. One complete turn of this cycle generates two molecules of acetyl-CoA, one of which is reutilized in the the cycle and the other is removed for cell material biosynthesis. (v) The dicarboxylate-hydroxybutyrate cycle was named after its intermediates: succinate (a kind of dicarboxylate) and hydroxybutyrate. This cycle has been found only in Ignicoccus hospitals, a strictly anaerobic hyperthermophilic archaea. Recent genome study suggests that this cycle may exist in Desulfurococcales (to which Ignicoccus belongs) and Thermoproteales (a taxon close to the origin of archaea). The first half of the cycle, from acetyl-CoA to succinate-CoA, corresponds to the reductive citric acid cycle and the latter half of the cycle, from succinate-CoA to two molecules of acetyl-CoA, corresponds to the hydroxypropionate-hydroxybutyrate cycle.
